Microbacterium sp. LWH7-1.2

Carbohydrate-active enzymes of this genome, by CAZy family (locus or protein name [GenBank protein]).
Taxonomy ID: 3135257
Lineage: cellular organisms; Bacteria; Bacillati; Actinomycetota; Actinomycetes; Micrococcales; Microbacteriaceae; Microbacterium; unclassified Microbacterium
Glycoside Hydrolases (GH) in 93 proteins; GlycosylTransferases (GT) in 51 proteins; Polysaccharide Lyases (PL) in 1 proteins; Carbohydrate Esterases (CE) in 3 proteins; Carbohydrate-Binding Modules (CBM) in 15 proteins

GH1 (3): MRBLWH7_000735 [WZO51906.1]; MRBLWH7_002580 [WZO53708.1]; MRBLWH7_002629 [WZO53756.1]
GH2 (3): MRBLWH7_003272 [WZO54386.1]; MRBLWH7_002421 [WZO53551.1]; MRBLWH7_001753 [WZO52906.1]
GH3 (7): MRBLWH7_001207 [WZO52366.1]; MRBLWH7_002377 [WZO53512.1]; MRBLWH7_003297 [WZO54411.1]; MRBLWH7_000724 [WZO51895.1]; MRBLWH7_002209 [WZO53351.1]; MRBLWH7_003388 [WZO54498.1]; MRBLWH7_002415 [WZO53545.1]
GH5 (1): MRBLWH7_003217 [WZO54331.1]
GH6 (2): MRBLWH7_002057 [WZO53202.1]; MRBLWH7_003243 [WZO54357.1]
GH10 (1): MRBLWH7_001670 [WZO52823.1]
GH13 (6): MRBLWH7_000382 [WZO51566.1]; MRBLWH7_002660 [WZO53786.1]; MRBLWH7_000599 (TreY) [WZO51775.1]; MRBLWH7_003725 [WZO54824.1]; MRBLWH7_003898 [WZO54987.1]; MRBLWH7_000625 [WZO51801.1]
GH13+CBM48+GH13 (1): MRBLWH7_003175 (PulA) [WZO54289.1]
GH15 (2): MRBLWH7_000711 [WZO51882.1]; MRBLWH7_003095 [WZO54209.1]
GH16 (1): MRBLWH7_002481 [WZO53610.1]
GH20 (1): MRBLWH7_001738 [WZO52891.1]
GH27 (2): MRBLWH7_000715 [WZO51886.1]; MRBLWH7_003269 [WZO54383.1]
GH28 (1): MRBLWH7_003746 [WZO54839.1]
GH29 (6): MRBLWH7_000208 [WZO51401.1]; MRBLWH7_002296 (fragment) [WZO53435.1]; MRBLWH7_002281 [WZO53420.1]; MRBLWH7_000716 [WZO51887.1]; MRBLWH7_003750 [WZO54842.1]; MRBLWH7_002297 (fragment) [WZO53436.1]
GH31 (2): MRBLWH7_003296 (YicI) [WZO54410.1]; MRBLWH7_002378 [WZO53513.1]
GH32 (4): MRBLWH7_001987 [WZO53133.1]; MRBLWH7_000061 [WZO51257.1]; MRBLWH7_001849 [WZO53000.1]; MRBLWH7_001848 (fragment) [WZO52999.1]
GH32+CBM38+CBM38+CBM38 (1): MRBLWH7_000054 [WZO51250.1]
GH35 (2): MRBLWH7_003270 [WZO54384.1]; MRBLWH7_003741 [WZO54834.1]
GH36 (5): MRBLWH7_003130 [WZO54244.1]; MRBLWH7_002427 [WZO53557.1]; MRBLWH7_003353 [WZO54464.1]; MRBLWH7_002290 [WZO53429.1]; MRBLWH7_002412 [WZO53542.1]
GH39 (1): MRBLWH7_001823 [WZO52974.1]
GH42 (3): MRBLWH7_003295 [WZO54409.1]; MRBLWH7_003281 [WZO54395.1]; MRBLWH7_003740 [WZO54833.1]
GH43 (5): MRBLWH7_002579 (fragment) [WZO53707.1]; MRBLWH7_002295 [WZO53434.1]; MRBLWH7_003497 [WZO54600.1]; MRBLWH7_003511 [WZO54614.1]; MRBLWH7_002293 [WZO53432.1]
GH43+CBM91 (2): MRBLWH7_003527 [WZO54629.1]; MRBLWH7_003051 [WZO54165.1]
GH43+GH43 (1): MRBLWH7_003498 [WZO54601.1]
GH51 (3): MRBLWH7_003271 [WZO54385.1]; MRBLWH7_003216 [WZO54330.1]; MRBLWH7_002861 [WZO53978.1]
GH55 (1): MRBLWH7_001172 [WZO52331.1]
GH65 (2): MRBLWH7_001918 [WZO53065.1]; MRBLWH7_003966 [WZO55053.1]
GH68 (1): MRBLWH7_001986 [WZO53132.1]
GH71 (1): MRBLWH7_002448 [WZO53578.1]
GH74+CBM5+CBM5 (1): MRBLWH7_003574 [WZO54676.1]
GH91 (1): MRBLWH7_000052 [WZO51248.1]
GH95 (3): MRBLWH7_003751 [WZO54843.1]; MRBLWH7_003294 [WZO54408.1]; MRBLWH7_002420 [WZO53550.1]
GH106 (1): MRBLWH7_003053 [WZO54167.1]
GH113 (1): MRBLWH7_001754 (fragment) [WZO52907.1]
GH130 (1): MRBLWH7_001895 [WZO53042.1]
GH141+CBM108 (1): MRBLWH7_003526 [WZO54628.1]
GH146 (2): MRBLWH7_002411 [WZO53541.1]; MRBLWH7_003499 (fragment) [WZO54602.1]
GH176 (1): MRBLWH7_000022 [WZO51218.1]
GH184 (1): MRBLWH7_000509 [WZO51690.1]
GHnc (3): MRBLWH7_001812 [WZO52963.1]; MRBLWH7_001981 [WZO53127.1]; MRBLWH7_000811 [WZO51978.1]
GT1 (5): MRBLWH7_000699 (fragment) [WZO51871.1]; MRBLWH7_002592 (fragment) [WZO53720.1]; MRBLWH7_002591 (fragment) [WZO53719.1]; MRBLWH7_003910 [WZO54999.1]; MRBLWH7_002511 [WZO53640.1]
GT2 (14): MRBLWH7_001170 [WZO52329.1]; MRBLWH7_002024 [WZO53169.1]; MRBLWH7_001617 [WZO52770.1]; MRBLWH7_000311 [WZO51500.1]; MRBLWH7_002451 [WZO53581.1]; MRBLWH7_002027 [WZO53172.1]; MRBLWH7_001597 [WZO52750.1]; MRBLWH7_000232 [WZO51425.1]; MRBLWH7_002020 [WZO53165.1]; MRBLWH7_004102 [WZO55182.1]; MRBLWH7_002059 [WZO53204.1]; MRBLWH7_002004 [WZO53149.1]; MRBLWH7_001622 [WZO52775.1]; MRBLWH7_001612 [WZO52765.1]
GT4 (16): MRBLWH7_002442 [WZO53572.1]; MRBLWH7_001624 [WZO52777.1]; MRBLWH7_001380 [WZO52535.1]; MRBLWH7_001003 (GlgA) [WZO52164.1]; MRBLWH7_002028 [WZO53173.1]; MRBLWH7_002444 [WZO53574.1]; MRBLWH7_002021 (fragment) [WZO53166.1]; MRBLWH7_001937 [WZO53084.1]; MRBLWH7_001594 [WZO52747.1]; MRBLWH7_004109 [WZO55189.1]; MRBLWH7_003775 [WZO54867.1]; MRBLWH7_002947 [WZO54061.1]; MRBLWH7_002438 [WZO53568.1]; MRBLWH7_002946 [WZO54060.1]; MRBLWH7_004110 [WZO55190.1]; MRBLWH7_002030 [WZO53175.1]
GT20 (1): MRBLWH7_000450 [WZO51633.1]
GT26 (1): MRBLWH7_002003 [WZO53148.1]
GT28 (1): MRBLWH7_001110 [WZO52270.1]
GT35 (1): MRBLWH7_001142 (GlgP) [WZO52302.1]
GT39 (1): MRBLWH7_000099 [WZO51294.1]
GT51 (2): MRBLWH7_003992 [WZO55078.1]; MRBLWH7_002812 [WZO53933.1]
GT119 (2): MRBLWH7_001111 (FtsW) [WZO52271.1]; MRBLWH7_002737 [WZO53860.1]
GTnc (7): MRBLWH7_003922 [WZO55011.1]; MRBLWH7_001629 [WZO52782.1]; MRBLWH7_001596 [WZO52749.1]; MRBLWH7_001607 [WZO52760.1]; MRBLWH7_002026 [WZO53171.1]; MRBLWH7_001602 [WZO52755.1]; MRBLWH7_001623 [WZO52776.1]
PL11 (1): MRBLWH7_001143 [WZO52303.1]
CE4 (1): MRBLWH7_001780 [WZO52933.1]
CE7 (1): MRBLWH7_001752 [WZO52905.1]
CE9 (1): MRBLWH7_001739 (NagA) [WZO52892.1]
CBM35+GH39 (1): MRBLWH7_003357 [WZO54468.1]
CBM48+GH13 (4): MRBLWH7_000626 (GlgX) [WZO51802.1]; MRBLWH7_000624 (GlgB) [WZO51800.1]; MRBLWH7_000598 (GlgX) [WZO51774.1]; MRBLWH7_000600 (TreZ) [WZO51776.1]
CBM50 (1): MRBLWH7_001334 [WZO52489.1]
CBM50+CBM50+CBM50+GH184 (1): MRBLWH7_001122 [WZO52282.1]
CBM62 (1): MRBLWH7_002286 [WZO53425.1]
CBM96 (1): MRBLWH7_002439 [WZO53569.1]